# RNA degradation - Enterovibrio litoreus
KEGG pathway elit03018
Organism: Enterovibrio litoreus (Prokaryotes > Bacteria > other Gammaproteobacteria > Enterovibrio)
Genes are placed on KEGG's reference pathway by orthology. The organism may not use every step.
Only part of this genome's gene assignments is listed here.
Class: Genetic Information Processing > Folding, sorting and degradation

The correct processing, quality control and turnover of cellular RNA molecules are critical to many aspects in the expression of genetic information. In eukaryotes, two major pathways of mRNA decay exist and both pathways are initiated by poly(A) shortening of the mRNA. In the 5' to 3' pathway, this is followed by decapping which then permits the 5' to 3' exonucleolytic degradation of transcripts. In the 3' to 5' pathway, the exosome, a large multisubunit complex, plays a key role. The exosome exists in archaeal cells, too. In bacteria, endoribonuclease E, a key enzyme involved in RNA decay and processing, organizes a protein complex called degradosome. RNase E or R interacts with the phosphate-dependent exoribonuclease polynucleotide phosphorylase, DEAD-box helicases, and additional factors in the RNA-degrading complex.

[Genes]
- pfkA (AB8599_14875): 6-phosphofructokinase 1 [K00850; EC 2.7.1.11]
- ppk1 (AB8599_12585): polyphosphate kinase [K00937; EC 2.7.4.1]
- pnp (AB8599_02630): polyribonucleotide nucleotidyltransferase [K00962; EC 2.7.7.8]
- rho (AB8599_15395): transcription termination factor Rho [K03628]
- rhlB (AB8599_15405): ATP-dependent RNA helicase RhlB [K03732; EC 5.6.2.7]
- dnaK (AB8599_12535): molecular chaperone DnaK [K04043]
- groL (AB8599_01000): chaperonin GroEL [K04077; EC 5.6.1.7]
- groL (AB8599_16655): chaperonin GroEL [K04077; EC 5.6.1.7]
- ppk2 (AB8599_03005): polyphosphate kinase [K22468; EC 2.7.4.34]
